A KEGG organism pathway
Organism: Microbacterium aurantiacum (Prokaryotes > Bacteria > Actinomycetota > Microbacterium)
The steps and any description are KEGG's general ones. This genome's genes are matched to them by orthology.
Only part of this genome's gene assignments is listed here.

## Reaction sequence 1
1. Pyruvate + Thiamin diphosphate => 2-(alpha-Hydroxyethyl)thiamine diphosphate. Pyruvate + Thiamin diphosphate <=> 2-(alpha-Hydroxyethyl)thiamine diphosphate + CO2 (R00014, EC 1.2.4.1). Catalysed by pyruvate dehydrogenase E1 component: A8L33_10645.
2. 2-(alpha-Hydroxyethyl)thiamine diphosphate + Enzyme N6-(lipoyl)lysine <=> [Dihydrolipoyllysine-residue acetyltransferase] S-acetyldihydrolipoyllysine + Thiamin diphosphate (R03270, EC 1.2.4.1). Catalysed by pyruvate dehydrogenase E1 component: A8L33_10645.
3. [Dihydrolipoyllysine-residue acetyltransferase] S-acetyldihydrolipoyllysine => Acetyl-CoA + Enzyme N6-(dihydrolipoyl)lysine. Acetyl-CoA + Enzyme N6-(dihydrolipoyl)lysine <=> CoA + [Dihydrolipoyllysine-residue acetyltransferase] S-acetyldihydrolipoyllysine (R02569, EC 2.3.1.12). Catalysed by pyruvate dehydrogenase E2 component (dihydrolipoyllysine-residue acetyltransferase): A8L33_10500.
- Alternative to steps 1-3: Pyruvate => Acetyl-CoA. Pyruvate + CoA + NAD+ <=> Acetyl-CoA + CO2 + NADH + H+ (R00209, EC 1.2.1.104). Catalysed by pyruvate dehydrogenase E1 component: A8L33_10645; dihydrolipoyl dehydrogenase: A8L33_09035, A8L33_10495; pyruvate dehydrogenase E2 component (dihydrolipoyllysine-residue acetyltransferase): A8L33_10500.
4. Enzyme N6-(dihydrolipoyl)lysine <=> Enzyme N6-(lipoyl)lysine. Enzyme N6-(dihydrolipoyl)lysine + NAD+ <=> Enzyme N6-(lipoyl)lysine + NADH + H+ (R07618, EC 1.8.1.4). Catalysed by dihydrolipoyl dehydrogenase: A8L33_09035, A8L33_10495.

## Reaction sequence 2
1. Octanoyl-[acp] => [Lipoyl-carrier protein E2]-N6-octanoyl-L-lysine. Octanoyl-[acp] + Lipoyl-carrier protein E2 <=> [Lipoyl-carrier protein E2]-N6-octanoyl-L-lysine + Acyl-carrier protein (R12427, EC 2.3.1.181). Catalysed by lipoyl(octanoyl) transferase: A8L33_11420.
2. [Lipoyl-carrier protein E2]-N6-octanoyl-L-lysine => Enzyme N6-(dihydrolipoyl)lysine. [Lipoyl-carrier protein E2]-N6-octanoyl-L-lysine + [Fe-S] cluster scaffold protein carrying a [4Fe-4S]2+ cluster + 2 S-Adenosyl-L-methionine + 2 Reduced [2Fe-2S] ferredoxin + 8 H+ <=> Enzyme N6-(dihydrolipoyl)lysine + [Fe-S] cluster scaffold protein + 2 Hydrogen sulfide + 4 Fe2+ + 2 L-Methionine + 2 5'-Deoxyadenosine + 2 Oxidized [2Fe-2S] ferredoxin (R12423, EC 2.8.1.8). Catalysed by lipoyl synthase: A8L33_11425.
3. From the substrate of step 1: Octanoyl-[acp] => [Glycine cleavage system H]-N6-octanoyl-L-lysine. Octanoyl-[acp] + Glycine cleavage system H <=> [Glycine cleavage system H]-N6-octanoyl-L-lysine + Acyl-carrier protein (R12428, EC 2.3.1.181). Catalysed by lipoyl(octanoyl) transferase: A8L33_11420.
4. [Glycine cleavage system H]-N6-octanoyl-L-lysine => Dihydrolipoylprotein. [Glycine cleavage system H]-N6-octanoyl-L-lysine + [Fe-S] cluster scaffold protein carrying a [4Fe-4S]2+ cluster + 2 S-Adenosyl-L-methionine + 2 Reduced [2Fe-2S] ferredoxin + 8 H+ <=> Dihydrolipoylprotein + [Fe-S] cluster scaffold protein + 2 Hydrogen sulfide + 4 Fe2+ + 2 L-Methionine + 2 5'-Deoxyadenosine + 2 Oxidized [2Fe-2S] ferredoxin (R12424, EC 2.8.1.8). Catalysed by lipoyl synthase: A8L33_11425.

## Reaction sequence 3
1. Glycine + Lipoylprotein <=> [Protein]-S8-aminomethyldihydrolipoyllysine + CO2 (R03425, EC 1.4.4.2). Catalysed by glycine cleavage system P protein (glycine dehydrogenase): A8L33_12210.
2. [Protein]-S8-aminomethyldihydrolipoyllysine + Tetrahydrofolate <=> Dihydrolipoylprotein + 5,10-Methylenetetrahydrofolate + Ammonia (R04125, EC 2.1.2.10). Catalysed by glycine cleavage system T protein (aminomethyltransferase): A8L33_12220.
3. Dihydrolipoylprotein <=> Lipoylprotein. Dihydrolipoylprotein + NAD+ <=> Lipoylprotein + NADH + H+ (R03815, EC 1.8.1.4). Catalysed by dihydrolipoyl dehydrogenase: A8L33_09035, A8L33_10495.
4. From the substrate of step 2: Glycine + Tetrahydrofolate => Ammonia + 5,10-Methylenetetrahydrofolate. Glycine + Tetrahydrofolate + NAD+ <=> 5,10-Methylenetetrahydrofolate + Ammonia + CO2 + NADH + H+ (R01221, EC 1.4.1.27). Catalysed by glycine cleavage system P protein (glycine dehydrogenase): A8L33_12210; dihydrolipoyl dehydrogenase: A8L33_09035, A8L33_10495; glycine cleavage system T protein (aminomethyltransferase): A8L33_12220; glycine cleavage system H protein: A8L33_12215.

## Further reactions
- Links Enzyme N6-(dihydrolipoyl)lysine + 2-Methylpropanoyl-CoA and [Dihydrolipoyllysine-residue (2-methylpropanoyl)transferase] S-(2-methylpropanoyl)dihydrolipoyllysine. 2-Methylpropanoyl-CoA + Enzyme N6-(dihydrolipoyl)lysine <=> CoA + [Dihydrolipoyllysine-residue (2-methylpropanoyl)transferase] S-(2-methylpropanoyl)dihydrolipoyllysine (R02662, EC 2.3.1.168). Catalysed by 2-oxoisovalerate dehydrogenase E2 component (dihydrolipoyl transacylase): A8L33_03055, A8L33_09670.
- Links Enzyme N6-(dihydrolipoyl)lysine + (S)-2-Methylbutanoyl-CoA and [Dihydrolipoyllysine-residue (2-methylpropanoyl)transferase] S-(2-methylbutanoyl)dihydrolipoyllysine. (S)-2-Methylbutanoyl-CoA + Enzyme N6-(dihydrolipoyl)lysine <=> CoA + [Dihydrolipoyllysine-residue (2-methylpropanoyl)transferase] S-(2-methylbutanoyl)dihydrolipoyllysine (R03174, EC 2.3.1.168). Catalysed by 2-oxoisovalerate dehydrogenase E2 component (dihydrolipoyl transacylase): A8L33_03055, A8L33_09670.
- Links Enzyme N6-(dihydrolipoyl)lysine + 3-Methylbutanoyl-CoA and [Dihydrolipoyllysine-residue (2-methylpropanoyl)transferase] S-(3-methylbutanoyl)dihydrolipoyllysine. 3-Methylbutanoyl-CoA + Enzyme N6-(dihydrolipoyl)lysine <=> CoA + [Dihydrolipoyllysine-residue (2-methylpropanoyl)transferase] S-(3-methylbutanoyl)dihydrolipoyllysine (R04097, EC 2.3.1.168). Catalysed by 2-oxoisovalerate dehydrogenase E2 component (dihydrolipoyl transacylase): A8L33_03055, A8L33_09670.
- 2-Oxoglutarate + Thiamin diphosphate => 3-Carboxy-1-hydroxypropyl-ThPP. 2-Oxoglutarate + Thiamin diphosphate <=> 3-Carboxy-1-hydroxypropyl-ThPP + CO2 (R00621, EC 1.2.4.2). Catalysed by multifunctional 2-oxoglutarate metabolism enzyme: kgd (A8L33_07710).
- 3-Carboxy-1-hydroxypropyl-ThPP + Enzyme N6-(lipoyl)lysine <=> [Dihydrolipoyllysine-residue succinyltransferase] S-succinyldihydrolipoyllysine + Thiamin diphosphate (R03316, EC 1.2.4.2). Catalysed by multifunctional 2-oxoglutarate metabolism enzyme: kgd.
- Links Thiamin diphosphate + 3-Methyl-2-oxobutanoic acid and 2-Methyl-1-hydroxypropyl-ThPP. 3-Methyl-2-oxobutanoic acid + Thiamin diphosphate <=> 2-Methyl-1-hydroxypropyl-ThPP + CO2 (R07599, EC 1.2.4.4). Catalysed by 2-oxoisovalerate dehydrogenase E1 component subunit alpha: A8L33_03065, A8L33_09660; 2-oxoisovalerate dehydrogenase E1 component subunit beta: A8L33_03060, A8L33_09665.
- Links 2-Methyl-1-hydroxypropyl-ThPP + Enzyme N6-(lipoyl)lysine and Thiamin diphosphate + [Dihydrolipoyllysine-residue (2-methylpropanoyl)transferase] S-(2-methylpropanoyl)dihydrolipoyllysine. 2-Methyl-1-hydroxypropyl-ThPP + Enzyme N6-(lipoyl)lysine <=> [Dihydrolipoyllysine-residue (2-methylpropanoyl)transferase] S-(2-methylpropanoyl)dihydrolipoyllysine + Thiamin diphosphate (R07600, EC 1.2.4.4). Catalysed by 2-oxoisovalerate dehydrogenase E1 component subunit alpha: A8L33_03065, A8L33_09660; 2-oxoisovalerate dehydrogenase E1 component subunit beta: A8L33_03060, A8L33_09665.
- Links Thiamin diphosphate + 4-Methyl-2-oxopentanoate and 3-Methyl-1-hydroxybutyl-ThPP. 4-Methyl-2-oxopentanoate + Thiamin diphosphate <=> 3-Methyl-1-hydroxybutyl-ThPP + CO2 (R07601, EC 1.2.4.4). Catalysed by 2-oxoisovalerate dehydrogenase E1 component subunit alpha: A8L33_03065, A8L33_09660; 2-oxoisovalerate dehydrogenase E1 component subunit beta: A8L33_03060, A8L33_09665.
- Links 3-Methyl-1-hydroxybutyl-ThPP + Enzyme N6-(lipoyl)lysine and Thiamin diphosphate + [Dihydrolipoyllysine-residue (2-methylpropanoyl)transferase] S-(3-methylbutanoyl)dihydrolipoyllysine. 3-Methyl-1-hydroxybutyl-ThPP + Enzyme N6-(lipoyl)lysine <=> [Dihydrolipoyllysine-residue (2-methylpropanoyl)transferase] S-(3-methylbutanoyl)dihydrolipoyllysine + Thiamin diphosphate (R07602, EC 1.2.4.4). Catalysed by 2-oxoisovalerate dehydrogenase E1 component subunit alpha: A8L33_03065, A8L33_09660; 2-oxoisovalerate dehydrogenase E1 component subunit beta: A8L33_03060, A8L33_09665.
- Links Thiamin diphosphate + (S)-3-Methyl-2-oxopentanoic acid and 2-Methyl-1-hydroxybutyl-ThPP. (S)-3-Methyl-2-oxopentanoic acid + Thiamin diphosphate <=> 2-Methyl-1-hydroxybutyl-ThPP + CO2 (R07603, EC 1.2.4.4). Catalysed by 2-oxoisovalerate dehydrogenase E1 component subunit alpha: A8L33_03065, A8L33_09660; 2-oxoisovalerate dehydrogenase E1 component subunit beta: A8L33_03060, A8L33_09665.
- Links 2-Methyl-1-hydroxybutyl-ThPP + Enzyme N6-(lipoyl)lysine and Thiamin diphosphate + [Dihydrolipoyllysine-residue (2-methylpropanoyl)transferase] S-(2-methylbutanoyl)dihydrolipoyllysine. 2-Methyl-1-hydroxybutyl-ThPP + Enzyme N6-(lipoyl)lysine <=> [Dihydrolipoyllysine-residue (2-methylpropanoyl)transferase] S-(2-methylbutanoyl)dihydrolipoyllysine + Thiamin diphosphate (R07604, EC 1.2.4.4). Catalysed by 2-oxoisovalerate dehydrogenase E1 component subunit alpha: A8L33_03065, A8L33_09660; 2-oxoisovalerate dehydrogenase E1 component subunit beta: A8L33_03060, A8L33_09665.
- [Dihydrolipoyllysine-residue succinyltransferase] S-succinyldihydrolipoyllysine => Succinyl-CoA + Enzyme N6-(dihydrolipoyl)lysine. Succinyl-CoA + Enzyme N6-(dihydrolipoyl)lysine <=> CoA + [Dihydrolipoyllysine-residue succinyltransferase] S-succinyldihydrolipoyllysine (R02570, EC 2.3.1.61). Catalysed by multifunctional 2-oxoglutarate metabolism enzyme: kgd.
- (R)-Lipoate => Lipoyl-AMP. ATP + (R)-Lipoate <=> Diphosphate + Lipoyl-AMP (R07770, EC 6.3.1.20). Catalysed by lipoate---protein ligase: A8L33_01800.
- Octanoic acid => [Lipoyl-carrier protein E2]-N6-octanoyl-L-lysine. ATP + Octanoic acid + Lipoyl-carrier protein E2 <=> [Lipoyl-carrier protein E2]-N6-octanoyl-L-lysine + AMP + Diphosphate (R12429, EC 6.3.1.20). Catalysed by lipoate---protein ligase: A8L33_01800.
- (R)-Lipoate => Lipoylprotein. ATP + (R)-Lipoate + Glycine cleavage system H <=> Lipoylprotein + AMP + Diphosphate (R12433, EC 6.3.1.20). Catalysed by lipoate---protein ligase: A8L33_01800.
- Dihydrolipoate => Dihydrolipoyl-AMP. ATP + Dihydrolipoate <=> Dihydrolipoyl-AMP + Diphosphate (R12434). Catalysed by lipoate---protein ligase: A8L33_01800.
- (R)-Lipoate => Enzyme N6-(lipoyl)lysine. ATP + (R)-Lipoate + Lipoyl-carrier protein E2 <=> Enzyme N6-(lipoyl)lysine + AMP + Diphosphate (R12449, EC 6.3.1.20). Catalysed by lipoate---protein ligase: A8L33_01800.

The pathway described above: Lipoic acid metabolism - Microbacterium aurantiacum
KEGG pathway mcw00785
Class: Metabolism > Metabolism of cofactors and vitamins

## Modules complete in this genome
- Glycine cleavage system (M00621)
- Pyruvate oxidation, pyruvate => acetyl-CoA (M00307)
- Lipoic acid biosynthesis, plants and bacteria, octanoyl-ACP => dihydrolipoyl-E2/H (M00881)
